Organism: Lachnellula hyalina. Proteins placed by automatic annotation (unreviewed entries).

Sub-pathway: (R)-mevalonate from acetyl-CoA
Step 3 of 3: hydroxymethylglutaryl-CoA reductase (NADPH) (EC 1.1.1.34). Genes: HMGR (LHYA1_G007104, A0A8H8QWM6)
  (R)-mevalonate + 2 NADP(+) + CoA = (3S)-3-hydroxy-3-methylglutaryl-CoA + 2 NADPH + 2 H(+) [RHEA:15989]

Pathway: (R)-mevalonate biosynthesis (metabolic intermediate biosynthesis) in Lachnellula hyalina.
